MapMan bin: DNA damage response > mismatch repair (MMR) > MSH2-x mismatch repair heterodimer components > component MSH3
Species: Lotus japonicus
Database: MapMan bin assignment (PLAZA 5.0)
Identifier: 14.7.1.2
Parent bin: DNA damage response > mismatch repair (MMR) > MSH2-x mismatch repair heterodimer components

Genes assigned to this bin (1):
- Lj5g0016766
